Mycolic acid biosynthesis in Dermatophilus congolensis

Class: Lipid metabolism. Proteins placed by automatic annotation (unreviewed entries).

Member: enoyl-[acyl-carrier-protein] reductase (NADH) (EC 1.3.1.9). Genes: inhA (SAMEA4475696_01748, A0A239VNE1)
  a 2,3-saturated acyl-[ACP] + NAD(+) = a (2E)-enoyl-[ACP] + NADH + H(+) [RHEA:10240]
